Organism: Azoarcus indigens. Proteins placed by automatic annotation (unreviewed entries).

Sub-pathway: protein N(6)-(lipoyl)lysine from octanoyl-[acyl-carrier-protein]
Step 1 of 2: lipoyl(octanoyl) transferase (EC 2.3.1.181). Genes: lipB (C7389_12365, A0A4R6DPR2)
  octanoyl-[ACP] + L-lysyl-[protein] = N(6)-octanoyl-L-lysyl-[protein] + holo-[ACP] + H(+) [RHEA:17665]
Step 2 of 2: lipoyl synthase (EC 2.8.1.8). Genes: lipA (C7389_12364, A0A4R6DPT9)
  [[Fe-S] cluster scaffold protein carrying a second [4Fe-4S](2+) cluster] + N(6)-octanoyl-L-lysyl-[protein] + 2 oxidized [2Fe-2S]-[ferredoxin] + 2 S-adenosyl-L-methionine + 4 H(+) = [[Fe-S] cluster scaffold protein] + N(6)-[(R)-dihydrolipoyl]-L-lysyl-[protein] + 4 Fe(3+) + 2 hydrogen sulfide + 2 5'-deoxyadenosine + 2 L-methionine + 2 reduced [2Fe-2S]-[ferredoxin] [RHEA:16585]

Pathway: protein lipoylation via endogenous pathway (protein modification) in Azoarcus indigens.
